Ribosome 30S subunit in Acidobacterium capsulatum ATCC 51196

Genome GCF_000022565.1 (Acidobacteriota); 21 of 21 orthologous groups present.

- RpsA, Ribosomal protein S1 (COG0539): ACP_RS11035 (WP_015897407.1, 637 aa)
- RpsB, Ribosomal protein S2 (COG0052): ACP_RS14010 (WP_015897996.1, 301 aa)
- RpsC, Ribosomal protein S3 (COG0092): ACP_RS06915 (WP_015896578.1, 223 aa)
- RpsD, Ribosomal protein S4 or related protein (COG0522): ACP_RS06810 (WP_015896557.1, 209 aa)
- RpsE, Ribosomal protein S5 (COG0098): ACP_RS06860 (WP_015896567.1, 169 aa)
- RpsF, Ribosomal protein S6 (COG0360): ACP_RS09860 (WP_015897168.1, 141 aa)
- RpsG, Ribosomal protein S7 (COG0049): ACP_RS06965 (WP_015896588.1, 156 aa)
- RpsH, Ribosomal protein S8 (COG0096): ACP_RS06875 (WP_015896570.1, 132 aa)
- RpsI, Ribosomal protein S9 (COG0103): ACP_RS14005 (WP_015897995.1, 131 aa)
- RpsJ, Ribosomal protein S10 (COG0051): ACP_RS06950 (WP_015896585.1, 105 aa)
- RpsK, Ribosomal protein S11 (COG0100): ACP_RS06815 (WP_015896558.1, 138 aa)
- RpsL, Ribosomal protein S12 (COG0048): ACP_RS06970 (WP_015896589.1, 131 aa)
- RpsM, Ribosomal protein S13 (COG0099): ACP_RS06820 (WP_015896559.1, 127 aa)
- RpsN, Ribosomal protein S14 (COG0199): ACP_RS06880 (WP_193760151.1, 58 aa)
- RpsO, Ribosomal protein S15P/S13E (COG0184): ACP_RS00735 (WP_012680552.1, 88 aa)
- RpsP, Ribosomal protein S16 (COG0228): ACP_RS13380 (WP_041839579.1, 80 aa)
- RpsQ, Ribosomal protein S17 (COG0186): ACP_RS06900 (WP_015896575.1, 103 aa)
- RpsR, Ribosomal protein S18 (COG0238): ACP_RS09855 (WP_015897167.1, 105 aa)
- RpsS, Ribosomal protein S19 (COG0185): ACP_RS06925 (WP_015896580.1, 94 aa)
- RpsT, Ribosomal protein S20 (COG0268): ACP_RS08195 (WP_015896830.1, 91 aa)
- RpsU, Ribosomal protein S21 (COG0828): ACP_RS10745 (WP_015897351.1, 65 aa)
